Pathway: Virion - Hepatitis viruses - Carlito syrichta (Philippine tarsier)
KEGG pathway csyr03272
Organism: Carlito syrichta (Philippine tarsier) (Eukaryotes > Animals > Mammals > Primates)
Genes are placed on KEGG's reference pathway by orthology. The organism may not use every step.
Class: Genetic Information Processing > Information processing in viruses

Genes
DPP4 (103250297): dipeptidyl peptidase 4 [K01278; EC 3.4.14.5]
EGFR (103268107): epidermal growth factor receptor [K04361; EC 2.7.10.1]
CLDN15 (103250901): claudin-15 [K06087]
CLDN6 (103252040): claudin-6 [K06087]
CLDN9 (103252041): claudin-9 [K06087]
CLDN23 (103252995): claudin-23 [K06087]
CLDN14 (103254135): claudin-14 [K06087]
CLDN11 (103256205): claudin-11 isoform X1 [K06087]
CLDN4 (103258044): claudin-4 [K06087]
CLDN7 (103263231): claudin-7 isoform X1 [K06087]
CLDN8 (103264224): claudin-8 [K06087]
CLDN17 (103264225): claudin-17 [K06087]
CLDN20 (103264556): claudin-20 [K06087]
CLDN12 (103265727): claudin-12 [K06087]
CLDN24 (103266179): putative claudin-24 [K06087]
CLDN22 (103266180): claudin-22 [K06087]
CLDN16 (103274064): LOW QUALITY PROTEIN: claudin-16 [K06087]
CLDN1 (103274065): claudin-1 [K06087]
CLDN10 (103274708): claudin-10 isoform X1 [K06087]
CLDN18 (103275067): claudin-18 isoform X1 [K06087]
CLDN19 (103275195): claudin-19 [K06087]
CLDN2 (103275455): claudin-2 [K06087]
CLDN25 (103275959): putative claudin-25 [K06087]
OCLN (103270357): occludin isoform X1 [K06088]
HSPG2 (103265029): basement membrane-specific heparan sulfate proteoglycan core protein [K06255]
103262188: CD9 antigen-like [K06460]
103262500: LOW QUALITY PROTEIN: CD9 antigen-like [K06460]
CD63 (103266798): CD63 antigen isoform X1 [K06497]
CD81 (103272819): CD81 antigen isoform X1 [K06508]
LAMP1 (103256824): lysosome-associated membrane glycoprotein 1 [K06528]
LAMP2 (103275209): lysosome-associated membrane glycoprotein 2 isoform X1 [K06528]
EPCAM (103274421): epithelial cell adhesion molecule [K06737]
TSG101 (103263025): tumor susceptibility gene 101 protein isoform X1 [K12183]
CHMP4B (103253665): charged multivesicular body protein 4b [K12194]
CHMP4A (103272243): charged multivesicular body protein 4a [K12194]
VPS4B (103257383): vacuolar protein sorting-associated protein 4B [K12196]
VPS4A (103272546): vacuolar protein sorting-associated protein 4A isoform X2 [K12196]
CHMP1A (103251456): charged multivesicular body protein 1a [K12197]
CHMP1B (103261506): charged multivesicular body protein 1b [K12197]
PDCD6IP (103272682): programmed cell death 6-interacting protein isoform X3 [K12200]
LDLR (103271413): low-density lipoprotein receptor [K12473]
SCARB1 (103251704): scavenger receptor class B member 1 [K13885]
SLC10A1 (103254252): LOW QUALITY PROTEIN: sodium/bile acid cotransporter [K14341]
CHMP7 (103265914): charged multivesicular body protein 7 isoform X1 [K15053]
103276328: vacuolar protein sorting-associated protein IST1 [K19476]
TGOLN2 (103266760): trans-Golgi network integral membrane protein [K27870]
